Protoheme biosynthesis in Bythopirellula polymerisocia

Class: Porphyrin-containing compound metabolism. Proteins placed by automatic annotation (unreviewed entries).

Sub-pathway: protoheme from protoporphyrin-IX
Step 1 of 1: protoporphyrin ferrochelatase (EC 4.98.1.1); coproporphyrin ferrochelatase (EC 4.99.1.9). Genes: hemH (Pla144_31720, A0A5C6CNJ7)
  heme b + 2 H(+) = protoporphyrin IX + Fe(2+) [RHEA:22584]
  Fe-coproporphyrin III + 2 H(+) = coproporphyrin III + Fe(2+) [RHEA:49572]

Not placed at a step:
Member: coproporphyrinogen III oxidase (coproporphyrin-forming) (EC 1.3.3.15). Genes: hemY_2 (Pla144_44640, A0A5C6CC00), hemY_1 (Pla144_29620, A0A5C6CMD1)
  coproporphyrinogen III + 3 O2 = coproporphyrin III + 3 H2O2 [RHEA:43436]
